EMBL GEMs Roseimaritima ulvae DSM 25454: Threonine and Lysine Metabolism
Organism: Roseimaritima ulvae DSM 25454
12 reactions and 15 genes.
The model file names no subsystems; reactions are grouped by the subsystem or pathway that their identifiers have in BiGG, VMH, KEGG or MetaCyc, so a group may be only a fragment of its pathway.

1. Aspartate kinase (ASPK), EC 2.7.2.4
   L-Aspartate + ATP <-> 4-Phospho-L-aspartate + ADP  (cytosol)
   Genes: WP_068135220.1

2. Aspartate-semialdehyde dehydrogenase (ASAD), EC 1.2.1.11
   L-Aspartate 4-semialdehyde + NADP+ + Phosphate <-> 4-Phospho-L-aspartate + H+ + NADPH  (cytosol)
   Genes: WP_068142178.1

3. L-allo-threonine dehydrogenase (ATHRDHr), EC 1.1.1.381
   L-Allo-threonine + NADP+ <-> L-2-Amino-3-oxobutanoate + H+ + NADPH  (cytosol)
   Genes: WP_068140202.1

4. Homoserine dehydrogenase (NADPH) (HSDy), EC 1.1.1.3
   L-Homoserine + NADP+ <-> L-Aspartate 4-semialdehyde + H+ + NADPH  (cytosol)
   Genes: WP_068141618.1

5. Dihydrodipicolinate synthase (DHDPS)
   L-Aspartate 4-semialdehyde + Pyruvate -> 2,3-Dihydrodipicolinate + H+ + 2 H2O  (cytosol)
   Genes: WP_068131313.1 or WP_068131696.1 or WP_068131768.1 or WP_068142101.1

6. Dihydrodipicolinate reductase (NADPH) (DHDPRy), EC 1.3.1.26
   2,3-Dihydrodipicolinate + H+ + NADPH -> NADP+ + 2,3,4,5-Tetrahydrodipicolinate  (cytosol)
   Genes: WP_084428037.1

7. Tetrahydrodipicolinate succinylase (THDPS), EC 2.3.1.117
   H2O + Succinyl-CoA + 2,3,4,5-Tetrahydrodipicolinate -> CoA + N-Succinyl-2-L-amino-6-oxoheptanedioate  (cytosol)
   Genes: WP_084428297.1

8. Succinyldiaminopimelate transaminase (SDPTA), EC 2.6.1.17
   2-Oxoglutarate + N-Succinyl-LL-2,6-diaminoheptanedioate <-> L-Glutamate + N-Succinyl-2-L-amino-6-oxoheptanedioate  (cytosol)
   Genes: WP_068132676.1 or WP_068134195.1

9. Succinyl-diaminopimelate desuccinylase (SDPDS), EC 3.5.1.18
   H2O + N-Succinyl-LL-2,6-diaminoheptanedioate -> LL-2,6-Diaminoheptanedioate + Succinate  (cytosol)

10. Diaminopimelate epimerase (DAPE), EC 5.1.1.7
   LL-2,6-Diaminoheptanedioate <-> Meso-2,6-Diaminoheptanedioate  (cytosol)

11. Diaminopimelate decarboxylase (DAPDC), EC 4.1.1.20
   Meso-2,6-Diaminoheptanedioate + H+ -> CO2 + L-Lysine  (cytosol)
   Genes: WP_068131861.1 or WP_068137391.1

12. Threonine synthase (THRS), EC 4.2.3.1
   H2O + O-Phospho-L-homoserine -> Phosphate + L-Threonine  (cytosol)
   Genes: WP_068142172.1

Genes: WP_068142178.1, WP_068135220.1, WP_068140202.1, WP_068131861.1, WP_068137391.1, WP_084428037.1, WP_068131313.1, WP_068131696.1, WP_068131768.1, WP_068142101.1, WP_068141618.1, WP_068132676.1, WP_068134195.1, WP_084428297.1, WP_068142172.1